Organism: Alloprevotella tannerae ATCC 51259. Proteins placed by automatic annotation (unreviewed entries).

Sub-pathway: 2-amino-4-hydroxy-6-hydroxymethyl-7,8-dihydropteridine diphosphate from 7,8-dihydroneopterin triphosphate
Step 3 of 4: dihydroneopterin aldolase (EC 4.1.2.25). Genes: folB (GCWU000325_00775, C9LEZ4)
  7,8-dihydroneopterin = 6-hydroxymethyl-7,8-dihydropterin + glycolaldehyde [RHEA:10540]

Sub-pathway: 5,6,7,8-tetrahydrofolate from 7,8-dihydrofolate
Step 1 of 1: dihydrofolate reductase (EC 1.5.1.3). Genes: folA (GCWU000325_02615, C9LK50)
  (6S)-5,6,7,8-tetrahydrofolate + NADP(+) = 7,8-dihydrofolate + NADPH + H(+) [RHEA:15009]

Not placed at a step:
Other members. Genes: folK (GCWU000325_01483, C9LGY2)

Pathway: tetrahydrofolate biosynthesis (cofactor biosynthesis) in Alloprevotella tannerae ATCC 51259.
